Histidine biosynthesis in Parvibaculum lavamentivorans DS-1

Genome GCF_000017565.1 (Alphaproteobacteria); 10 of 11 orthologous groups present.

- PrsA, Phosphoribosylpyrophosphate synthetase (COG0462; EC 2.7.6.1): PLAV_RS11445 (WP_012111178.1, 311 aa), PLAV_RS17560 (WP_003050021.1, 298 aa)
- HisG, ATP phosphoribosyltransferase (COG0040; EC 2.4.2.17): PLAV_RS03060 (WP_011995514.1, 325 aa)
- HisI2, Phosphoribosyl-ATP pyrophosphohydrolase (COG0140; EC 3.6.1.31): PLAV_RS06255 (WP_012110118.1, 109 aa)
- HisI1, Phosphoribosyl-AMP cyclohydrolase (COG0139; EC 3.5.4.19): PLAV_RS13495 (WP_041536019.1, 145 aa)
- HisA, Phosphoribosylformimino-5-aminoimidazole carboxamide ribonucleotide (ProFAR) isomerase (COG0106; EC 5.3.1.16): PLAV_RS06275 (WP_012110122.1, 243 aa)
- HisF, Imidazole glycerol-phosphate, synthase subunit (COG0107; EC 4.3.2.10): PLAV_RS06270 (WP_012110121.1, 253 aa)
- HisH, Imidazole glycerol-phosphate synthase, glutamine amidotransferase subunit (COG0118; EC 4.3.2.10): PLAV_RS06280 (WP_012110123.1, 216 aa)
- HisB2, Imidazole glycerol-phosphate dehydratase (COG0131; EC 4.2.1.19): PLAV_RS06290 (WP_012110125.1, 203 aa)
- HisB1/GmhB, Histidinol phosphatase, HAD superfamily (COG0241; EC 3.1.3.15): PLAV_RS09595 (WP_012110805.1, 211 aa)
- HisD, Histidinol dehydrogenase (COG0141; EC 1.1.1.23): PLAV_RS02650 (WP_011995435.1, 431 aa)
Not found in this genome: HIS2 (COG1387)
